# Vancomycin resistance - Candidatus Uabimicrobium amorphum
KEGG pathway uam01502
Organism: Candidatus Uabimicrobium amorphum (Prokaryotes > Bacteria > Planctomycetota > Uabimicrobium)
Genes are placed on KEGG's reference pathway by orthology. The organism may not use every step.
Class: Human Diseases > Drug resistance: antimicrobial

Vancomycin (VCM) is a glycopeptide antibiotic agent that inhibits the synthesis of peptidolgycan in the production of bacterial cell walls. It is active in most Gram-positive bacteria and acts by binding to the D-Ala-D-Ala C-terminus of pentapeptide, thus blocking the addition of subunits to the peptidoglycan backbone. The resistance to VCM was first described among enterococci in the late 1980s in Europe. Subsequently, vancomycin-resistant enteococci (VRE) have been observed in many countries. The genes encoding resistance are carried on plasmids that can tranfer themselves from cell to cell and on tranponsons that can jump from plamids to the chromosome. Up to now, at least six resistance operon types are characterized, namely VanA, VanB, VanC, VanD, VanE and VanG. The VanA and VanB operons are detected on plasmids or in the chromosome, whereas the rest are found in the chromosome. In addition, Streptomyces, which is non-pathogenic, non-glycopeptide-producing actinomycete, also shows high-level resistance to VCM. In Streptomyces, novel genes (vanK and vanJ) are characterized with no counterparts found in the resistance clusters of pathogenic bacteria. The expression of vancomycin resistance pathway is induced by the VanS-VanR two component system, and D-Ala-D-Lac or D-Ala-D-Ser dipsipeptides are formed in place of D-Ala-D-Ala dipeptide. Thus, VCM cannot bind to pentadepsipeptide[D-Lac] or pentadepsipeptide[D-Ser]. The D-Ala-D-Lac variation shows high levels of resistance to VCM, especially in VanA type, wheras the D-Ala-D-Ser variation shows low levels of resistance. The modified pepidoglycan can interact with cross-linking enzymes (PBPs), thus cell wall is successfully formed.

Genes
* UABAM_01808: phospho-N-acetylmuramoyl-pentapeptide-transferase [K01000; EC 2.7.8.13]
* UABAM_01807: UDP-N-acetylglucosamine--N-acetylmuramyl-(pentapeptide) pyrophosphoryl-undecaprenolN-acetylglucosamine transferase [K02563; EC 2.4.1.227]
